(R)-pantothenate biosynthesis in Fervidobacterium pennivorans DSM 9078

Class: Cofactor biosynthesis. Proteins placed by automatic annotation (unreviewed entries).

Sub-pathway: (R)-pantoate from 3-methyl-2-oxobutanoate
Step 1 of 2: 3-methyl-2-oxobutanoate hydroxymethyltransferase (EC 2.1.2.11). Genes: panB (Ferpe_1905, H9UEL1)
  (6R)-5,10-methylene-5,6,7,8-tetrahydrofolate + 3-methyl-2-oxobutanoate + H2O = 2-dehydropantoate + (6S)-5,6,7,8-tetrahydrofolate [RHEA:11824]

Sub-pathway: beta-alanine from L-aspartate
Step 1 of 1: aspartate 1-decarboxylase (EC 4.1.1.11). Genes: panD (Ferpe_1516, H9UDJ1)
  L-aspartate + H(+) = beta-alanine + CO2 [RHEA:19497]

Sub-pathway: (R)-pantothenate from (R)-pantoate and beta-alanine
Step 1 of 1: pantoate--beta-alanine ligase (AMP-forming) (EC 6.3.2.1). Genes: panC (Ferpe_1830, H9UED8)
  (R)-pantoate + beta-alanine + ATP = (R)-pantothenate + AMP + diphosphate + H(+) [RHEA:10912]
